Organism: Aegilops tauschii
Source: MapMan bin assignment (PLAZA 5.0)

Genes assigned to this bin (1):
- AET7Gv20641200

MapMan bin: Cell wall organisation > cutin and suberin > export > cuticular lipid transfer accessory factor (LTPG)
Identifier: 21.9.4.4
Parent bin: Cell wall organisation > cutin and suberin > export
